Organism: Phyllostachys edulis
Source: MapMan bin assignment (PLAZA 5.0)

Poly(A) polymerase activity (28):
PH02Gene00655 PH02Gene02306 PH02Gene03092 PH02Gene05317 PH02Gene06504 PH02Gene07764 PH02Gene08566 PH02Gene10745 PH02Gene19690 PH02Gene21817 PH02Gene22993 PH02Gene28015 PH02Gene28677 PH02Gene32942 PH02Gene35064 PH02Gene37428 PH02Gene37429 PH02Gene39363 PH02Gene39364 PH02Gene40024 PH02Gene43868 PH02Gene43869 PH02Gene44658 PH02Gene49036 PH02Gene49372
PH02Gene50386 PH02Gene51011 PH02Gene51434

Cleavage and Specificity Factor (CPSF) complex (21):
PH02Gene03159, PH02Gene06577, PH02Gene08305, PH02Gene12448, PH02Gene14268, PH02Gene14906, PH02Gene15905, PH02Gene19057, PH02Gene21041, PH02Gene26041, PH02Gene27145, PH02Gene28860, PH02Gene35253, PH02Gene36946, PH02Gene38414, PH02Gene39028, PH02Gene46629, PH02Gene46710, PH02Gene47265, PH02Gene50436, PH02Gene51110

Cleavage Stimulatory Factor (CstF) complex (10):
PH02Gene01388, PH02Gene07969, PH02Gene08503, PH02Gene10507, PH02Gene11803, PH02Gene21699, PH02Gene23508, PH02Gene26628, PH02Gene39789, PH02Gene40052

Cleavage Factor I (CF-Im) complex (8):
PH02Gene18437, PH02Gene21544, PH02Gene00279, PH02Gene05960, PH02Gene26805, PH02Gene01245, PH02Gene23883, PH02Gene23681

Cleavage Factor II (CF-IIm) complex (5):
PH02Gene23356, PH02Gene37399, PH02Gene44207, PH02Gene39554, PH02Gene24137

MapMan bin: RNA processing > RNA 3'-end processing > mRNA polyadenylation
Identifier: 16.3.1
Parent bin: RNA processing > RNA 3'-end processing
Child terms with annotated genes: RNA processing > RNA 3'-end processing > mRNA polyadenylation > poly(A) RNA polymerase activity (28); RNA processing > RNA 3'-end processing > mRNA polyadenylation > Cleavage and Polyadenylation Specificity Factor (CPSF) complex (21); RNA processing > RNA 3'-end processing > mRNA polyadenylation > Cleavage Stimulatory Factor (CstF) complex (10); RNA processing > RNA 3'-end processing > mRNA polyadenylation > Cleavage Factor I (CF-Im) complex (8); RNA processing > RNA 3'-end processing > mRNA polyadenylation > Cleavage Factor II (CF-IIm) complex (5)
